One subsystem of AGORA2 Bacteroides uniformis ERR1022363, a genome-scale metabolic model of Bacteroides uniformis ERR1022363, version 2.01: 3 reactions and 6 genes.

reaction | equation | compartment | EC | gene rule | PMID
Acetyl Coenzyme A Carboxylase | Acetyl-CoA + ATP + Bicarbonate -> ADP + H+ + Malonyl-CoA + phosphate | cytosol | 6.4.1.2 | ERR1022363.contigs.RAST.CDS.235 | -
Malonyl Coenzyme A-Acp Transacylase | acyl carrier protein + Malonyl-CoA <-> CoA + Malonyl-[acyl-carrier protein] | cytosol | 2.3.1.85 | ERR1022363.contigs.RAST.CDS.662 | -
Acetyl Coenzyme A Acp Transacylase | acyl carrier protein + Acetyl-CoA <-> Acetyl-ACP + CoA | cytosol | 2.3.1.38 | (ERR1022363.contigs.RAST.CDS.3733 or ERR1022363.contigs.RAST.CDS.4371 or ERR1022363.contigs.RAST.CDS.64) and ERR1022363.contigs.RAST.CDS.3407 | -

Subsystem: Fatty acid oxidation